Organism: Alcanivorax profundi. Proteins placed by automatic annotation (unreviewed entries).

Sub-pathway: AMP from ADP
Step 1 of 1: adenylate kinase (EC 2.7.4.3). Genes: adk (D4A39_01375, A0A418Y1Z7)
  AMP + ATP = 2 ADP [RHEA:12973]

Pathway: AMP biosynthesis via salvage pathway (purine metabolism) in Alcanivorax profundi.
